A KEGG organism pathway
Organism: Kribbella sp. CA-293567 (Prokaryotes > Bacteria > Actinomycetota > Kribbella)
The steps and any description are KEGG's general ones. This genome's genes are matched to them by orthology.
Only part of this genome's gene assignments is listed here.

Reactions
L-Tyrosine => L-Tyrosyl-tRNA(Tyr). ATP + L-Tyrosine + tRNA(Tyr) <=> AMP + Diphosphate + L-Tyrosyl-tRNA(Tyr) (R02918, EC 6.1.1.1). Catalysed by tyrosyl-tRNA synthetase: tyrS (OX958_11105), tyrS (OX958_26885).
L-Alanine => L-Alanyl-tRNA. ATP + L-Alanine + tRNA(Ala) <=> AMP + Diphosphate + L-Alanyl-tRNA (R03038, EC 6.1.1.7). Catalysed by alanyl-tRNA synthetase: alaS (OX958_14775).
L-Arginine => L-Arginyl-tRNA(Arg). ATP + L-Arginine + tRNA(Arg) <=> AMP + Diphosphate + L-Arginyl-tRNA(Arg) (R03646, EC 6.1.1.19). Catalysed by arginyl-tRNA synthetase: argS (OX958_11460), argS (OX958_33855).
L-Aspartate => L-Aspartyl-tRNA(Asn). ATP + L-Aspartate + tRNA(Asn) <=> AMP + Diphosphate + L-Aspartyl-tRNA(Asn) (R03647, EC 6.1.1.23). Catalysed by nondiscriminating aspartyl-tRNA synthetase: aspS (OX958_10445).
L-Asparaginyl-tRNA(Asn) => L-Aspartyl-tRNA(Asn). L-Asparaginyl-tRNA(Asn) + L-Glutamate + Orthophosphate + ADP <=> L-Aspartyl-tRNA(Asn) + L-Glutamine + ATP + H2O (R04212, EC 6.3.5.6). Catalysed by aspartyl-tRNA(Asn)/glutamyl-tRNA(Gln) amidotransferase subunit B: gatB (OX958_12210); aspartyl-tRNA(Asn)/glutamyl-tRNA(Gln) amidotransferase subunit C: gatC (OX958_12200).
L-Cysteine => L-Cysteinyl-tRNA(Cys). ATP + L-Cysteine + tRNA(Cys) <=> AMP + Diphosphate + L-Cysteinyl-tRNA(Cys) (R03650, EC 6.1.1.16). Catalysed by cysteinyl-tRNA synthetase: cysS (OX958_31835).
Glutaminyl-tRNA => L-Glutamyl-tRNA(Gln). Glutaminyl-tRNA + L-Glutamate + Orthophosphate + ADP <=> L-Glutamyl-tRNA(Gln) + L-Glutamine + ATP + H2O (R03905, EC 6.3.5.7). Catalysed by aspartyl-tRNA(Asn)/glutamyl-tRNA(Gln) amidotransferase subunit B: gatB; aspartyl-tRNA(Asn)/glutamyl-tRNA(Gln) amidotransferase subunit C: gatC.
Glycine => Glycyl-tRNA(Gly). ATP + Glycine + tRNA(Gly) <=> AMP + Diphosphate + Glycyl-tRNA(Gly) (R03654, EC 6.1.1.14). Catalysed by glycyl-tRNA synthetase: OX958_24210; glycyl-tRNA synthetase: OX958_07675.
L-Histidine => L-Histidyl-tRNA(His). ATP + L-Histidine + tRNA(His) <=> AMP + Diphosphate + L-Histidyl-tRNA(His) (R03655, EC 6.1.1.21). Catalysed by histidyl-tRNA synthetase: hisS (OX958_14700).
L-Isoleucine => L-Isoleucyl-tRNA(Ile). ATP + L-Isoleucine + tRNA(Ile) <=> AMP + Diphosphate + L-Isoleucyl-tRNA(Ile) (R03656, EC 6.1.1.5). Catalysed by isoleucyl-tRNA synthetase: ileS (OX958_21605), ileS (OX958_27200).
L-Leucine => L-Leucyl-tRNA. ATP + L-Leucine + tRNA(Leu) <=> AMP + Diphosphate + L-Leucyl-tRNA (R03657, EC 6.1.1.4). Catalysed by leucyl-tRNA synthetase: leuS (OX958_24810).
L-Lysine => L-Lysyl-tRNA. ATP + L-Lysine + tRNA(Lys) <=> AMP + Diphosphate + L-Lysyl-tRNA (R03658, EC 6.1.1.6). Catalysed by lysyl-tRNA synthetase, class II: lysX (OX958_04300), lysS (OX958_04775).
L-Phenylalanine => L-Phenylalanyl-tRNA(Phe). ATP + L-Phenylalanine + tRNA(Phe) <=> AMP + Diphosphate + L-Phenylalanyl-tRNA(Phe) (R03660, EC 6.1.1.20). Catalysed by phenylalanyl-tRNA synthetase beta chain: pheT (OX958_11000).
L-Serine => L-Seryl-tRNA(Ser). ATP + L-Serine + tRNA(Ser) <=> AMP + Diphosphate + L-Seryl-tRNA(Ser) (R03662, EC 6.1.1.11). Catalysed by seryl-tRNA synthetase: serS (OX958_00420).
L-Threonine => L-Threonyl-tRNA(Thr). ATP + L-Threonine + tRNA(Thr) <=> AMP + Diphosphate + L-Threonyl-tRNA(Thr) (R03663, EC 6.1.1.3). Catalysed by threonyl-tRNA synthetase: thrS (OX958_17895), thrS (OX958_18000).
L-Tryptophan => L-Tryptophanyl-tRNA(Trp). ATP + L-Tryptophan + tRNA(Trp) <=> AMP + Diphosphate + L-Tryptophanyl-tRNA(Trp) (R03664, EC 6.1.1.2). Catalysed by tryptophanyl-tRNA synthetase: trpS (OX958_04980), trpS (OX958_29940).
L-Valine => L-Valyl-tRNA(Val). ATP + L-Valine + tRNA(Val) <=> AMP + Diphosphate + L-Valyl-tRNA(Val) (R03665, EC 6.1.1.9). Catalysed by valyl-tRNA synthetase: valS (OX958_25220).
L-Aspartate => L-Aspartyl-tRNA(Asp). tRNA(Asp) + L-Aspartate + ATP <=> L-Aspartyl-tRNA(Asp) + Diphosphate + AMP (R05577, EC 6.1.1.12, 6.1.1.23). Catalysed by aspartyl-tRNA synthetase: aspS (OX958_14705); nondiscriminating aspartyl-tRNA synthetase: aspS.
L-Glutamate => L-Glutamyl-tRNA(Glu). tRNA(Glu) + L-Glutamate + ATP <=> L-Glutamyl-tRNA(Glu) + Diphosphate + AMP (R05578, EC 6.1.1.17). Catalysed by glutamyl-tRNA synthetase: gltX (OX958_12430).
L-Serine => L-Seryl-tRNA(Sec). ATP + L-Serine + tRNA(Sec) <=> AMP + Diphosphate + L-Seryl-tRNA(Sec) (R08218, EC 6.1.1.11). Catalysed by seryl-tRNA synthetase: serS.

Other genes on the map
OX958_01515: tRNA-Ile [K14227]
OX958_05920: tRNA-Trp [K14235]
OX958_05740: tRNA-Tyr [K14236]

This pathway is Aminoacyl-tRNA biosynthesis - Kribbella sp. CA-293567.
KEGG pathway kri00970
Class: Genetic Information Processing > Translation
